Chorismate biosynthesis in Actinobaculum massiliense ACS-171-V-Col2

Class: Metabolic intermediate biosynthesis. Proteins placed by automatic annotation (unreviewed entries).

Sub-pathway: chorismate from D-erythrose 4-phosphate and phosphoenolpyruvate
Step 1 of 7: 3-deoxy-7-phosphoheptulonate synthase (EC 2.5.1.54). Genes: HMPREF9233_00059 (K9EJF4)
  D-erythrose 4-phosphate + phosphoenolpyruvate + H2O = 7-phospho-2-dehydro-3-deoxy-D-arabino-heptonate + phosphate [RHEA:14717]
Step 3 of 7: 3-dehydroquinate dehydratase (EC 4.2.1.10). Genes: aroD (HMPREF9233_00398, K9EI91), aroD (HMPREF9233_00397, K9F294)
  3-dehydroquinate = 3-dehydroshikimate + H2O [RHEA:21096]
Step 4 of 7: shikimate dehydrogenase (NADP(+)) (EC 1.1.1.25). Genes: aroE (HMPREF9233_01441, K9EB61)
  shikimate + NADP(+) = 3-dehydroshikimate + NADPH + H(+) [RHEA:17737]
Step 5 of 7: shikimate kinase (EC 2.7.1.71). Genes: aroK (HMPREF9233_01603, K9EFH8)
  shikimate + ATP = 3-phosphoshikimate + ADP + H(+) [RHEA:13121]
Step 6 of 7: 3-phosphoshikimate 1-carboxyvinyltransferase (EC 2.5.1.19). Genes: aroA (HMPREF9233_00416, K9EEG4)
  3-phosphoshikimate + phosphoenolpyruvate = 5-O-(1-carboxyvinyl)-3-phosphoshikimate + phosphate [RHEA:21256]
Step 7 of 7: chorismate synthase (EC 4.2.3.5). Genes: aroC (HMPREF9233_01604, K9EUI1)
  5-O-(1-carboxyvinyl)-3-phosphoshikimate = chorismate + phosphate [RHEA:21020]
